Organism: Rufibacter ruber. Proteins placed by automatic annotation (unreviewed entries).

Other members. Genes: FHS90_000143 (A0A839GK88)

Pathway: L-phenylalanine degradation (amino-acid degradation) in Rufibacter ruber.
